MapMan bin: Coenzyme metabolism > chlorophyll metabolism > chlorophyll biosynthesis > Mg-protoporphyrin IX monomethylester cyclase complex > catalytic component CRD1
Species: Trifolium pratense
Database: MapMan bin assignment (PLAZA 5.0)
Identifier: 7.13.1.3.1
Parent bin: Coenzyme metabolism > chlorophyll metabolism > chlorophyll biosynthesis > Mg-protoporphyrin IX monomethylester cyclase complex

Genes assigned to this bin (1):
- TPR.G23197
